# Chromatin organisation > post-translational histone modification > histone acetylation > NuA4 histone acetyltransferase complex > helicase component RVB

Organism: Cucumis sativus L.
Source: MapMan bin assignment (PLAZA 5.0)

Genes assigned to this bin (2):
- CsaV3_6G044230
- CsaV3_3G041050

Identifier: 12.3.1.1.4
Parent bin: Chromatin organisation > post-translational histone modification > histone acetylation > NuA4 histone acetyltransferase complex
